L-cysteine biosynthesis in Stappia indica

Class: Amino-acid biosynthesis. Proteins placed by automatic annotation (unreviewed entries).

Sub-pathway: L-cysteine from L-serine
Step 1 of 2: serine O-acetyltransferase (EC 2.3.1.30). Genes: SAMN05421512_11544 (A0A285TQU7)
  L-serine + acetyl-CoA = O-acetyl-L-serine + CoA [RHEA:24560]
